TRNA-queuosine biosynthesis in Achromobacter insolitus

Class: tRNA modification. Proteins placed by automatic annotation (unreviewed entries).

Member: preQ1 synthase (EC 1.7.1.13). Genes: queF (LMG6000_03191, A0A6S7F378)
  7-aminomethyl-7-carbaguanine + 2 NADP(+) = 7-cyano-7-carbaguanine + 2 NADPH + 3 H(+) [RHEA:13409]
Member: tRNA-guanosine(34) preQ1 transglycosylase (EC 2.4.2.29). Genes: tgt (LMG6000_01694, A0A6S7EYP0)
  7-aminomethyl-7-carbaguanine + guanosine(34) in tRNA = 7-aminomethyl-7-carbaguanosine(34) in tRNA + guanine [RHEA:24104]
Member: S-adenosylmethionine:tRNA ribosyltransferase-isomerase (EC 2.4.99.17). Genes: queA (LMG6000_01695, A0A6S7EYN6)
  7-aminomethyl-7-carbaguanosine(34) in tRNA + S-adenosyl-L-methionine = epoxyqueuosine(34) in tRNA + adenine + L-methionine + 2 H(+) [RHEA:32155]
Member: epoxyqueuosine reductase (EC 1.17.99.6). Genes: queH (LMG6000_06286, A0A6S7FAX4)
  epoxyqueuosine(34) in tRNA + AH2 = queuosine(34) in tRNA + A + H2O [RHEA:32159]
